Glycolysis in Laetiporus sulphureus 93-53

Class: Carbohydrate degradation. Proteins placed by automatic annotation (unreviewed entries).

Sub-pathway: D-glyceraldehyde 3-phosphate and glycerone phosphate from D-glucose
Step 1 of 4: hexokinase (EC 2.7.1.1). Genes: LAESUDRAFT_742620 (A0A165F273)
  a D-hexose + ATP = a D-hexose 6-phosphate + ADP + H(+) [RHEA:22740]
  D-fructose + ATP = D-fructose 6-phosphate + ADP + H(+) [RHEA:16125]
Step 2 of 4: glucose-6-phosphate isomerase (EC 5.3.1.9). Genes: pgi (LAESUDRAFT_721773, A0A165GIV4)
  alpha-D-glucose 6-phosphate = beta-D-fructose 6-phosphate [RHEA:11816]
Step 3 of 4: 6-phosphofructokinase (EC 2.7.1.11). Genes: LAESUDRAFT_677742 (A0A165EUS8)
  beta-D-fructose 6-phosphate + ATP = beta-D-fructose 1,6-bisphosphate + ADP + H(+) [RHEA:16109]
Step 4 of 4: fructose-bisphosphate aldolase (EC 4.1.2.13). Genes: LAESUDRAFT_708466 (A0A165BCL0)
  beta-D-fructose 1,6-bisphosphate = D-glyceraldehyde 3-phosphate + dihydroxyacetone phosphate [RHEA:14729]

Sub-pathway: D-glyceraldehyde 3-phosphate from glycerone phosphate
Step 1 of 1: triose-phosphate isomerase (EC 5.3.1.1). Genes: LAESUDRAFT_729798 (A0A165CHL0)
  D-glyceraldehyde 3-phosphate = dihydroxyacetone phosphate [RHEA:18585]

Sub-pathway: pyruvate from D-glyceraldehyde 3-phosphate
Step 1 of 5: glyceraldehyde-3-phosphate dehydrogenase (phosphorylating) (EC 1.2.1.12); glyceraldehyde-3-phosphate dehydrogenase (NAD(P)(+)) (phosphorylating) (EC 1.2.1.59). Genes: LAESUDRAFT_716310 (A0A165CRJ8)
  D-glyceraldehyde 3-phosphate + phosphate + NAD(+) = (2R)-3-phospho-glyceroyl phosphate + NADH + H(+) [RHEA:10300]
Step 3 of 5: phosphoglycerate mutase (2,3-diphosphoglycerate-dependent) (EC 5.4.2.11); phosphoglycerate mutase (2,3-diphosphoglycerate-independent) (EC 5.4.2.12). Genes: LAESUDRAFT_685893 (A0A165C2H4)
  (2R)-2-phosphoglycerate = (2R)-3-phosphoglycerate [RHEA:15901]
Step 4 of 5: phosphopyruvate hydratase (EC 4.2.1.11). Genes: LAESUDRAFT_731556 (A0A165BJN8), LAESUDRAFT_736566 (A0A165EFL1), LAESUDRAFT_720553 (A0A165H716)
  (2R)-2-phosphoglycerate = phosphoenolpyruvate + H2O [RHEA:10164]
Step 5 of 5: pyruvate kinase (EC 2.7.1.40). Genes: LAESUDRAFT_726446 (A0A165DYE4)
  pyruvate + ATP = phosphoenolpyruvate + ADP + H(+) [RHEA:18157]

Not placed at a step:
Other members. Genes: LAESUDRAFT_813516 (A0A165DQG7), LAESUDRAFT_736395 (A0A165ENH8), LAESUDRAFT_757524 (A0A165FDY7), LAESUDRAFT_757526 (A0A165FE01), LAESUDRAFT_757528 (A0A165FE23), LAESUDRAFT_718896 (A0A165I5I4)
